EMBL GEMs Nitratifractor salsuginis DSM 16511: Glycine and Serine Metabolism
Organism: Nitratifractor salsuginis DSM 16511
8 reactions and 7 genes.
The model file names no subsystems; reactions are grouped by the subsystem or pathway that their identifiers have in BiGG, VMH, KEGG or MetaCyc, so a group may be only a fragment of its pathway.

reaction | equation | compartment | EC | gene rule | PMID
D-serine dehydrogenase | NADP+ + D-Serine ⇌ 2-Aminomalonate semialdehyde + H+ + NADPH | cytosol | - | - | -
L-serine dehydrogenase | NADP+ + L-Serine ⇌ 2-Aminomalonate semialdehyde + H+ + NADPH | cytosol | 1.1.1.276 | WP_013554491.1 | -
Glycerate kinase | ATP + (R)-Glycerate → D-Glycerate 2-phosphate + ADP + H+ | cytosol | 2.7.1.31 | - | -
Phosphoglycerate dehydrogenase | 3-Phospho-D-glycerate + NAD+ → 3-Phosphohydroxypyruvate + H+ + NADH | cytosol | 1.1.1.95 | WP_013553209.1 and WP_013553299.1 | -
Phosphoserine transaminase | 3-Phosphohydroxypyruvate + L-Glutamate → 2-Oxoglutarate + O-Phospho-L-serine | cytosol | 2.6.1.52 | WP_013554875.1 | -
Phosphoserine phosphatase (L-serine) | H2O + O-Phospho-L-serine → Phosphate + L-Serine | cytosol | 3.1.3.3 | WP_013554205.1 | -
Glycine hydroxymethyltransferase, reversible | L-Serine + 5,6,7,8-Tetrahydrofolate ⇌ Glycine + H2O + 5,10-Methylenetetrahydrofolate | cytosol | 2.1.2.1 | WP_013554591.1 | -
L-serine deaminase | L-Serine → Ammonium + Pyruvate | cytosol | 4.3.1.19 | WP_013553440.1 | -